UTP and CTP dephosphorylation II

Organism: Boechera stricta
Source: BstrictaCyc enzyme list, placed on PMN pathways by enzyme name (computationally predicted pathway/genome database)

Reaction steps:
1. ATP + UTP + L-glutamine + H2O => 2 H+ + ADP + phosphate + CTP + L-glutamate (EC 6.3.4.2; CTPSYN-RXN)
   enzyme: CTP synthetase, encoded by Bostr.16335s0043, Bostr.15697s0385, Bostr.0556s0152, Bostr.30275s0065, Bostr.28243s0035, Bostr.28243s0031, Bostr.23794s0615, Bostr.3640s0040, Bostr.10689s0009
2. 2 H2O + CTP => 2 H+ + 2 phosphate + CMP (EC 3.6.1.5; RXN-12200)
   no enzyme is linked to this step in the database
3. 2 H2O + UTP => 2 H+ + 2 phosphate + UMP (EC 3.6.1.5; RXN-12199)
   no enzyme is linked to this step in the database

Genes (9): Bostr.16335s0043, Bostr.15697s0385, Bostr.0556s0152, Bostr.30275s0065, Bostr.28243s0035, Bostr.28243s0031, Bostr.23794s0615, Bostr.3640s0040, Bostr.10689s0009

Identifier: PWY-7177
Synonyms: pyrimidine nucleotides dephosphorylation
Pathway class: UTP and CTP Dephosphorylation
Evidence in the reference record: computational

Summary (from the reference record of this pathway):
The key enzyme of this pathway is apyrase (EC 3.6.1.5, apyrase). Apyrases are active against both di- and triphosphate nucleotides (NDPs and NTPs) and hydrolyze NTPs to nucleotide monophosphates (NMPs) in two distinct successive phosphate-releasing steps, with NDPs as intermediates. They are widely distributed in eukaryotic cells from yeast [PMID 10409709] to mammals [PMID 9556635], but similar enzymes have also been reported in bacteria [PMID 15576788]. They differ from ATPases, which specifically hydrolyze ATP, by hydrolyzing both ATP and ADP (although the relative rates of ATP and ADP hydrolysis differ depending on the species) [PMID 8611638]. Apyrases can be divided into ecto-apyrases, in which the catalytic domain is outside the cell [PMID 7721538], and endo-apyrases, with the catalytic site inside the cell [PMID 8611638]. Ecto-apyrases participate in neurotransmission, blood platelet aggregation, and pressure regulation. Endo-apyrases are involved in protein glycosylation and sugar level control and in regulation of membrane integrity. Apyrases are well studied in lower [PMID 8703025, 10409709, 12686557] and higher eukaryotes [PMID 9364474, 11985621, 15122917, 16752921], and less so in plants [PMID 8579614, 17434987]. They appear to be absent from bacteria and archaea. Apyrases are involved in many functions, and the pathway may be utilized in different capacities depending on specific cases. One case that has been studied involves protein and lipid glycosylation within the Golgi apparatus. NDP-sugars are synthesized in the cytosol and translocated into the Golgi lumen via specific membrane carriers. After transfer of sugar residues to proteins and lipids by galactosyltransferases, the resulting NDPs is likely hydrolyzed by the apyrases to NMPs. In this way, the NDPs, which are highly inhibitory to galactosyltransferases, do not accumulate in the lumen of the Golgi apparatus. The NMPs then exit the Golgi lumen by exchange with new cytosolic NDP-sugars via an anti-porter [PMID 9204706, 10409709].
